A KEGG organism pathway
Organism: Mycobacterium stomatepiae (Prokaryotes > Bacteria > Actinomycetota > Mycobacterium)
Derived from the reference map by orthology, which does not show that the pathway is active here.

Reaction sequence 1
(1) Acetyl-CoA <=> Acetyl phosphate. Acetyl-CoA + Orthophosphate <=> CoA + Acetyl phosphate (R00230, EC 2.3.1.8). Catalysed by phosphate acetyltransferase: pta (MSTO_32690).
(2) Acetyl phosphate <=> Acetate. ATP + Acetate <=> ADP + Acetyl phosphate (R00315, EC 2.7.2.1). Catalysed by acetate kinase: ackA (MSTO_32680).

Further reactions
- L-Cysteate => Taurine. L-Cysteate <=> Taurine + CO2 (R01682, EC 4.1.1.15). Catalysed by glutamate decarboxylase: gadB (MSTO_27730).
- L-Glutamate => 2-Oxoglutarate. L-Glutamate + NAD+ + H2O <=> 2-Oxoglutarate + Ammonia + NADH + H+ (R00243, EC 1.4.1.2). Catalysed by glutamate dehydrogenase: gdh (MSTO_56240).
- Taurine => 5-L-Glutamyl-taurine. (5-L-Glutamyl)-peptide + Taurine <=> Peptide + 5-L-Glutamyl-taurine (R01687, EC 2.3.2.2). Catalysed by gamma-glutamyltranspeptidase / glutathione hydrolase: ggtA (MSTO_45940).
- L-Alanine <=> Pyruvate. L-Alanine + NAD+ + H2O <=> Pyruvate + Ammonia + NADH + H+ (R00396, EC 1.4.1.1). Catalysed by alanine dehydrogenase: ald_1 (MSTO_16530), ald_2 (MSTO_29910).
- 3-Sulfino-L-alanine => Hypotaurine. 3-Sulfino-L-alanine <=> Hypotaurine + CO2 (R02466, EC 4.1.1.15). Catalysed by glutamate decarboxylase: gadB.

Name of this pathway: Taurine and hypotaurine metabolism - Mycobacterium stomatepiae
KEGG pathway msto00430
Class: Metabolism > Metabolism of other amino acids

Modules complete in this genome
- Phosphate acetyltransferase-acetate kinase pathway, acetyl-CoA => acetate (M00579)
